Proteasomal Pup-dependent pathway in Actinocorallia herbida

Class: Protein degradation. Proteins placed by automatic annotation (unreviewed entries).

Other members. Genes: prcA (EDD29_6101, A0A3N1D4G4), prcB (EDD29_6102, A0A3N1D4G5), pafA (EDD29_6100, A0A3N1D4H5), pup (EDD29_6104, A0A3N1D4I8), prcB (EDD29_6337, A0A3N1D540)
